# Paenarthrobacter aurescens NRRL B-2879

Carbohydrate-active enzymes of this genome, by CAZy family (locus or protein name [GenBank protein]).
Taxonomy ID: 43663
Lineage: cellular organisms; Bacteria; Bacillati; Actinomycetota; Actinomycetes; Micrococcales; Micrococcaceae; Paenarthrobacter
Glycoside Hydrolases (GH) in 67 proteins; GlycosylTransferases (GT) in 52 proteins; Polysaccharide Lyases (PL) in 4 proteins; Carbohydrate Esterases (CE) in 6 proteins; Carbohydrate-Binding Modules (CBM) in 15 proteins

GH1 (2): ABI796_00455 [XBO23794.1]; ABI796_13870 [XBO22503.1]
GH2 (2): ABI796_00310 [XBO23769.1]; ABI796_14280 [XBO22579.1]
GH3 (5): ABI796_02655 [XBO24207.1]; ABI796_18915 (fragment) [XBO23468.1]; ABI796_19615 [XBO23603.1]; ABI796_03155 [XBO24302.1]; ABI796_12890 [XBO22317.1]
GH4 (1): ABI796_13570 [XBO22447.1]
GH13 (8): ABI796_04285 [XBO24500.1]; ABI796_01220 [XBO23933.1]; ABI796_04245 (TreS) [XBO24495.1]; ABI796_04240 [XBO25599.1]; ABI796_04305 [XBO24504.1]; ABI796_14170 [XBO22559.1]; ABI796_13605 (TreY) [XBO22452.1]; ABI796_19585 (TreS) [XBO23597.1]
GH15 (2): ABI796_19075 [XBO23500.1]; ABI796_17815 [XBO23257.1]
GH16+CBM13 (1): ABI796_03745 [XBO24410.1]
GH18+CBM5+CBM5 (1): ABI796_15080 [XBO22735.1]
GH20 (1): ABI796_04340 [XBO24511.1]
GH25 (1): ABI796_12500 [XBO22245.1]
GH26 (2): ABI796_03730 [XBO24408.1]; ABI796_00490 (OpgC) [XBO23801.1]
GH28 (1): ABI796_06445 (fragment) [XBO24904.1]
GH29 (2): ABI796_02955 [XBO24264.1]; ABI796_18225 [XBO23335.1]
GH30+CBM13 (1): ABI796_16965 [XBO23097.1]
GH31 (1): ABI796_18945 (YicI) [XBO23474.1]
GH31+CBM51 (1): ABI796_20065 [XBO23689.1]
GH32 (6): ABI796_09085 [XBO25393.1]; ABI796_03350 [XBO24337.1]; ABI796_06525 [XBO24920.1]; ABI796_09090 [XBO25639.1]; ABI796_04460 [XBO24532.1]; ABI796_14680 [XBO22656.1]
GH33 (1): ABI796_03105 [XBO24293.1]
GH35 (2): ABI796_17020 [XBO23108.1]; ABI796_13260 [XBO22390.1]
GH36 (1): ABI796_15825 [XBO22875.1]
GH38 (1): ABI796_04925 [XBO24622.1]
GH42 (2): ABI796_15535 [XBO22824.1]; ABI796_18940 [XBO23473.1]
GH43 (1): ABI796_05880 [XBO24802.1]
GH43+CBM91 (1): ABI796_01310 [XBO23951.1]
GH51 (2): ABI796_03325 [XBO24333.1]; ABI796_01075 [XBO23906.1]
GH65 (1): ABI796_01640 [XBO24016.1]
GH68 (1): ABI796_06530 [XBO24921.1]
GH76 (1): ABI796_03630 [XBO24389.1]
GH91 (2): ABI796_03385 [XBO24344.1]; ABI796_03365 [XBO24340.1]
GH101+CBM51+CBM51 (1): ABI796_06825 [XBO24979.1]
GH154 (1): ABI796_16980 [XBO23100.1]
GH171 (1): ABI796_19610 [XBO23602.1]
GH176 (2): ABI796_02435 [XBO24163.1]; ABI796_03340 [XBO24335.1]
GH184 (1): ABI796_13120 [XBO22362.1]
GHnc (2): ABI796_06335 [XBO24885.1]; ABI796_03845 [XBO24425.1]
GT1 (1): ABI796_00870 [XBO23866.1]
GT2 (13): ABI796_15180 [XBO22755.1]; ABI796_16290 [XBO22965.1]; ABI796_00065 [XBO23724.1]; ABI796_03740 [XBO25590.1]; ABI796_16065 [XBO22921.1]; ABI796_10170 [XBO21816.1]; ABI796_10000 [XBO25647.1]; ABI796_05015 [XBO24639.1]; ABI796_12550 [XBO22254.1]; ABI796_15075 [XBO22734.1]; ABI796_16690 [XBO23042.1]; ABI796_12195 [XBO22189.1]; ABI796_12525 [XBO22249.1]
GT4 (18): ABI796_10030 (EpsE) [XBO25571.1]; ABI796_06990 [XBO25010.1]; ABI796_03335 [XBO25587.1]; ABI796_05605 [XBO24751.1]; ABI796_19755 [XBO23630.1]; ABI796_09920 (GlgA) [XBO25552.1]; ABI796_19795 (fragment) [XBO23638.1]; ABI796_10495 [XBO21877.1]; ABI796_03815 [XBO24419.1]; ABI796_19790 [XBO23637.1]; ABI796_15170 (fragment) [XBO22753.1]; ABI796_15160 [XBO22751.1]; ABI796_19800 (fragment) [XBO23639.1]; ABI796_14840 [XBO22688.1]; ABI796_19785 [XBO23636.1]; ABI796_15175 (fragment) [XBO22754.1]; ABI796_00620 [XBO23827.1]; ABI796_13580 (MshA) [XBO22448.1]
GT9 (3): ABI796_00600 [XBO23823.1]; ABI796_00640 [XBO23830.1]; ABI796_00610 [XBO23825.1]
GT20 (1): ABI796_04355 [XBO24514.1]
GT26 (2): ABI796_12200 [XBO22190.1]; ABI796_14830 [XBO22686.1]
GT26+GT2 (1): ABI796_10045 [XBO21791.1]
GT28 (1): ABI796_08100 (MurG) [XBO25212.1]
GT35 (1): ABI796_04235 (GlgP) [XBO24494.1]
GT39 (1): ABI796_06300 [XBO24879.1]
GT51 (2): ABI796_15860 [XBO22882.1]; ABI796_16090 [XBO22926.1]
GT119 (2): ABI796_00145 [XBO23740.1]; ABI796_08095 (FtsW) [XBO25211.1]
GTnc (5): ABI796_00615 [XBO23826.1]; ABI796_10015 [XBO25568.1]; ABI796_06230 [XBO24865.1]; ABI796_16190 [XBO22945.1]; ABI796_10040 [XBO21790.1]
PL1+CE8 (2): ABI796_01285 [XBO23946.1]; ABI796_01280 (fragment) [XBO23945.1]
PL11 (1): ABI796_16235 [XBO22954.1]
PL33 (1): ABI796_16990 [XBO23102.1]
CE4 (1): ABI796_18985 [XBO23482.1]
CE7 (1): ABI796_15500 [XBO22818.1]
CE9 (1): ABI796_12115 [XBO22174.1]
CE14 (1): ABI796_06110 (McA) [XBO24844.1]
CBM48+GH13 (4): ABI796_13600 (TreZ) [XBO25678.1]; ABI796_04250 [XBO24496.1]; ABI796_04220 (GlgX) [XBO24491.1]; ABI796_13610 (GlgX) [XBO22453.1]
CBM50 (4): ABI796_07525 [XBO25109.1]; ABI796_15125 [XBO22744.1]; ABI796_14215 [XBO22566.1]; ABI796_12620 [XBO22267.1]
CBM50+CBM50+CBM50+GH23 (1): ABI796_08020 [XBO25196.1]